MapMan bin: Protein biosynthesis > organelle machinery > mitochondrial ribosome > large ribosomal subunit proteome > component mtRPL29
Species: Erigeron canadensis
Database: MapMan bin assignment (PLAZA 5.0)
Identifier: 17.7.1.1.26
Parent bin: Protein biosynthesis > organelle machinery > mitochondrial ribosome > large ribosomal subunit proteome

Genes assigned to this bin (2):
- ECA232G0284
- ECA246G1319
